Organism: Oryza brachyantha
Source: MapMan bin assignment (PLAZA 5.0)

Classical (2):
LOC102716833, OB11G14050

Subgroup 2 (1):
- OB08G30210

Subgroup 3 (2):
OB11G13540, LOC102714242

Atypical (4):
OB06G16300, OB12G18580, OB09G10840, OB02G40980

MapMan bin: Protein modification > phosphorylation > protein tyrosine phosphatase (PTP) superfamily
Identifier: 18.4.24
Parent bin: Protein modification > phosphorylation
Child terms with annotated genes: Protein modification > phosphorylation > protein tyrosine phosphatase (PTP) superfamily > classical PTP phosphatase (2); Protein modification > phosphorylation > protein tyrosine phosphatase (PTP) superfamily > PTP phosphatase (LMW) (1); Protein modification > phosphorylation > protein tyrosine phosphatase (PTP) superfamily > PTP phosphatase (SSU72) (2); Protein modification > phosphorylation > protein tyrosine phosphatase (PTP) superfamily > atypical PTP phosphatase (PFA-DSP) (4)
